MapMan bin: Coenzyme metabolism > phylloquinone biosynthesis > salvage phytyl-diphosphate biosynthesis
Species: Citrus clementina
Database: MapMan bin assignment (PLAZA 5.0)
Identifier: 7.14.1
Parent bin: Coenzyme metabolism > phylloquinone biosynthesis
Child terms with annotated genes: Coenzyme metabolism > phylloquinone biosynthesis > salvage phytyl-diphosphate biosynthesis > phytyl-phosphate kinase (VTE6) (1)

Coenzyme metabolism > phylloquinone biosynthesis > salvage phytyl-diphosphate biosynthesis > phytyl-phosphate kinase (VTE6) (1):
- LOC18047780 (protein VTE6, chloroplastic)
